A KEGG organism pathway
Organism: Eublepharis macularius (Leopard gecko) (Eukaryotes > Animals > Reptiles > Squamata)
Genes are placed on KEGG's reference pathway by orthology. The organism may not use every step.

Interactions and regulation (reference wiring, genes placed by orthology):
* Key: -> activation, -| inhibition, => induced expression, =| repressed expression, --- binding, -+- dissociation, ..> indirect effect, -/- lost interaction, ... state change.
* 129344298 [CDH1] -> CTNNB1
* CTNNB1 is linked to CTNNA3/CTNNA2/CTNNA1 and ARHGAP10 (relation type not given)
* ARHGAP10 -> ACTG1 group (ACTG1, ACTB, 129326230 [ACTB_G1], 129332080 [ACTB_G1], 129332753 [ACTB_G1], 129345268 [ACTB_G1], 129345470 [ACTB_G1], 129345681 [ACTB_G1], 129345837 [ACTB_G1])
* CBL/CBLC ubiquitinates MET
* MET phosphorylates GAB1
* GAB1 -> PIK3R2 group (PIK3R2, PIK3R3, PIK3R1, PIK3CA, PIK3CB, PIK3CD, 129340355 [PIK3CA_B_D]); CRKL/CRK/129340736 [CRK]
* PIK3R2 group -> CDC42/129336259 [CDC42]
* CDC42/129336259 [CDC42] -> WASL
* WASL -> ACTR2 group (ACTR2, ACTR3, ACTR3B, ARPC5, ARPC5L, ARPC4, ARPC3, ARPC1B, ARPC1A, ARPC2, 129336537 [ACTR2])
* ACTR2 group -> ACTG1 group
* CRKL/CRK/129340736 [CRK] -> DOCK1
* DOCK1 -> RAC1
* RAC1 -> WASF1/WASF2
* WASF1/WASF2 -> ACTR2 group
* SRC -> CTTN/129336248 [CTTN]; PTK2
* CTTN/129336248 [CTTN] -> DNM1/DNM2
* PTK2 -> BCAR1
* BCAR1 phosphorylates PXN
* PXN -> ACTG1 group
* FN1 -> ITGA5/ITGB1
* ITGA5/ITGB1 -> ILK
* ILK phosphorylates PXN
* ARHGEF26 -> RHOG/129341464 [RHOG]
* RHOG/129341464 [RHOG] -> ELMO1/ELMO2/ELMO3
* ELMO1/ELMO2/ELMO3 -> DOCK1
* RHOA/129346103 [RHOA] -> ACTG1 group
* VCL -> ACTG1 group

Genes:
* PIK3CA (129331860): phosphatidylinositol 4,5-bisphosphate 3-kinase catalytic subunit alpha isoform isoform X1 [K00922; EC 2.7.1.153]
* PIK3CB (129332202): phosphatidylinositol 4,5-bisphosphate 3-kinase catalytic subunit beta isoform isoform X1 [K00922; EC 2.7.1.153]
* 129340355: phosphatidylinositol 4,5-bisphosphate 3-kinase catalytic subunit alpha isoform-like isoform X1 [K00922; EC 2.7.1.153]
* PIK3CD (129345006): phosphatidylinositol 4,5-bisphosphate 3-kinase catalytic subunit delta isoform [K00922; EC 2.7.1.153]
* DNM1 (129342707): dynamin-1 isoform X1 [K01528; EC 3.6.5.5]
* CTNNB1 (129337938): catenin beta-1 [K02105]
* PIK3R2 (129329994): phosphatidylinositol 3-kinase regulatory subunit beta isoform X1 [K02649]
* PIK3R3 (129331257): phosphatidylinositol 3-kinase regulatory subunit gamma [K02649]
* PIK3R1 (129334239): phosphatidylinositol 3-kinase regulatory subunit alpha isoform X1 [K02649]
* RAC1 (129338335): ras-related C3 botulinum toxin substrate 1 isoform X1 [K04392]
* 129336259: cell division control protein 42 homolog [K04393]
* CDC42 (129344557): cell division control protein 42 homolog isoform X1 [K04393]
* 129340736: C-crk adapter molecule crk [K04438]
* CRKL (129341313): crk-like protein [K04438]
* CRK (129344785): adapter molecule crk isoform X1 [K04438]
* RHOA (129327313): transforming protein RhoA [K04513]
* 129346103: transforming protein RhoA-like [K04513]
* CLTA (129334318): clathrin light chain A isoform X1 [K04644]
* CLTB (129327291): clathrin light chain B [K04645]
* CLTCL1 (129341236): clathrin heavy chain 2 isoform X1 [K04646]
* CLTC (129344804): clathrin heavy chain 1 [K04646]
* CBL (129342107): E3 ubiquitin-protein ligase CBL [K04707; EC 2.3.2.27]
* CBLC (129343170): E3 ubiquitin-protein ligase CBL-C isoform X1 [K04707; EC 2.3.2.27]
* MET (129335861): hepatocyte growth factor receptor [K05099; EC 2.7.10.1]
* 129344298: B-cadherin-like [K05689]
* CTNNA3 (129332728): catenin alpha-3 [K05691]
* CTNNA2 (129336657): catenin alpha-2 [K05691]
* CTNNA1 (129344396): catenin alpha-1 [K05691]
* 129326230: actin, cytoplasmic 1-like [K05692]
* ACTG1 (129327189): actin, cytoplasmic 2 [K05692]
* 129332080: actin, clone 302-like isoform X1 [K05692]
* 129332753: actin, clone 302-like isoform X1 [K05692]
* ACTB (129338420): actin, cytoplasmic 1 [K05692]
* 129345268: actin, cytoplasmic type 5-like [K05692]
* 129345470: actin-3-like isoform X1 [K05692]
* 129345681: actin, cytoplasmic type 5 [K05692]
* 129345837: actin, clone 302-like [K05692]
* VCL (129332377): LOW QUALITY PROTEIN: vinculin [K05700]
* SRC (129329995): proto-oncogene tyrosine-protein kinase Src [K05704; EC 2.7.10.2]
* FN1 (129324014): fibronectin isoform X1 [K05717]
* ITGB1 (129337291): integrin beta-1 isoform X1 [K05719]
* PTK2 (129333879): focal adhesion kinase 1 isoform X1 [K05725; EC 2.7.10.2]
* BCAR1 (129344103): breast cancer anti-estrogen resistance 1 [K05726]
* WASF2 (129343114): actin-binding protein WASF2 [K05748]
* WASF1 (129334295): actin-binding protein WASF1 [K05753]
* ARPC5 (129331336): actin-related protein 2/3 complex subunit 5 [K05754]
* ARPC5L (129342039): actin-related protein 2/3 complex subunit 5-like protein [K05754]
* ARPC4 (129328374): actin-related protein 2/3 complex subunit 4 [K05755]
* ARPC3 (129340869): actin-related protein 2/3 complex subunit 3 [K05756]
* ARPC1B (129338631): actin-related protein 2/3 complex subunit 1B [K05757]
* ARPC1A (129340311): actin-related protein 2/3 complex subunit 1A [K05757]
* ARPC2 (129324785): actin-related protein 2/3 complex subunit 2 [K05758]
* PXN (129341128): paxillin [K05760]
* CTTN (129324192): src substrate cortactin isoform X1 [K06106]
* 129336248: src substrate cortactin-like isoform X1 [K06106]
* ILK (129325550): integrin-linked protein kinase [K06272; EC 2.7.11.1]
* CAV1 (129335460): caveolin-1 isoform X1 [K06278]
* SHC1 (129339940): SHC-transforming protein 1 isoform X1 [K06279]
* ITGA5 (129346292): integrin alpha-5 [K06484]
* RHOG (129326036): rho-related GTP-binding protein RhoG [K07863]
* 129341464: rho-related GTP-binding protein RhoG-like [K07863]
* GAB1 (129336608): GRB2-associated-binding protein 1 [K09593]
* ELMO1 (129337843): engulfment and cell motility protein 1 [K12366]
* CAV2 (129335907): caveolin-2 [K12958]
* 129346374: caveolin-2-like [K12958]
* 129346235: caveolin-3-like [K12959]
* DOCK1 (129332948): dedicator of cytokinesis protein 1 [K13708]
* MAD2L2 (129345111): mitotic spindle assembly checkpoint protein MAD2B [K13728]
* ARHGAP10 (129336796): rho GTPase-activating protein 10 [K13736]
* SEPTIN1 (129338502): septin-1 [K13737]
* CD2AP (129342659): CD2-associated protein isoform X1 [K13738]
* ARHGEF26 (129332184): rho guanine nucleotide exchange factor 26 isoform X1 [K13744]
* SEPTIN9 (129327298): septin-9 isoform X1 [K16938]
* SEPTIN3 (129335839): neuronal-specific septin-3 [K16938]
* SEPTIN12 (129338599): septin-12 isoform X1 [K16938]
* SEPTIN8 (129328588): septin-8 isoform X1 [K16939]
* SEPTIN11 (129336540): septin-11 isoform X1 [K16939]
* SEPTIN6 (129341043): septin-6 isoform X1 [K16939]
* SEPTIN2 (129332300): septin-2 [K16942]
* 129341251: septin-2 [K16942]
* ACTR2 (129334956): actin-related protein 2 [K17260]
* 129336537: actin-related protein 2-like [K17260]
* SHC2 (129329904): SHC-transforming protein 2 [K17447]
* SHC3 (129335216): SHC-transforming protein 3 [K17448]
* SHC4 (129345563): SHC-transforming protein 4 [K17449]
* ACTR3 (129324038): actin-related protein 3 [K18584]
* ACTR3B (129337605): actin-related protein 3B isoform X1 [K18584]
* ELMO2 (129330031): engulfment and cell motility protein 2 [K18985]
* ELMO3 (129343973): engulfment and cell motility protein 3 [K19241]
* DNM2 (129345304): dynamin-2 isoform X1 [K23484; EC 3.6.5.5]
* WASL (129335474): actin nucleation-promoting factor WASL [K23612]

The pathway described above: Bacterial invasion of epithelial cells - Eublepharis macularius (Leopard gecko)
KEGG pathway emc05100
Class: Human Diseases > Infectious disease: bacterial
